Pathway: Hedgehog signaling pathway - fly - Xiphophorus couchianus (Monterrey platyfish)
KEGG pathway xco04341
Organism: Xiphophorus couchianus (Monterrey platyfish) (Eukaryotes > Animals > Fishes > other Teleostei)
Projected from a reference pathway through KEGG orthologs, so not all of it need apply to this organism.
Class: Environmental Information Processing > Signal transduction

Hedgehog (Hh) signaling plays essential roles in embryonic development and adult tissue homeostasis. It is first elucidated by genetic studies in Drosophila and the core of the Hh signaling pathway is conserved in evolution. The Hh signaling components include an important complex composed of Cos2, Fu, SuFu and Ci. In the absence of Hh, Ptc inhibits Smo and the complex promotes the formation of the Ci's repressor form CiR. In the presentation of Hh, binding Hh to Ptc relieves Smo repression, which results in Ci's activation and then the increased transcription of Hh target genes in the nucleus.

Interactions and regulation (reference wiring, genes placed by orthology)
* Key: -> activation, -| inhibition, => induced expression, =| repressed expression, --- binding, -+- dissociation, ..> indirect effect, -/- lost interaction, ... state change.
* ptch1 -| smo
* smurf1/smurf2/114144713 [SMURF] -> ptch1
* stk36 -| sufu
* grk4 group (grk4, grk5, grk6, grk5l) -> smo (phosphorylation)
* prkaca group (prkaca, prkacbb, prkacba, prkacaa) -> smo (phosphorylation)
* csnk1a1 group (csnk1a1, csnk1g1, csnk1g2b, csnk1e, 114146655 [CSNK1G]) -> smo (phosphorylation)

Genes
* gsk3ba (114147695): glycogen synthase kinase-3 beta isoform X1 [K03083; EC 2.7.11.26]
* skp1 (114152468): S-phase kinase-associated protein 1 [K03094]
* cul1 (114136425): cullin-1 [K03347]
* fbxw11a (114138794): F-box/WD repeat-containing protein 11 isoform X1 [K03362]
* rbx1 (114160562): E3 ubiquitin-protein ligase RBX1 [K03868; EC 2.3.2.32]
* cul3b (114133189): cullin-3 [K03869]
* 114146168: cullin-3-like [K03869]
* prkaca (114144649): cAMP-dependent protein kinase catalytic subunit alpha isoform X1 [K04345; EC 2.7.11.11]
* prkacbb (114146401): cAMP-dependent protein kinase catalytic subunit beta-like isoform X1 [K04345; EC 2.7.11.11]
* prkacba (114150831): cAMP-dependent protein kinase catalytic subunit beta isoform X1 [K04345; EC 2.7.11.11]
* prkacaa (114159753): cAMP-dependent protein kinase catalytic subunit alpha isoform X1 [K04345; EC 2.7.11.11]
* bmp4 (114134479): bone morphogenetic protein 4 [K04662]
* 114144713: E3 ubiquitin-protein ligase SMURF2-like isoform X1 [K04678; EC 2.3.2.26]
* smurf1 (114159764): E3 ubiquitin-protein ligase SMURF1 isoform X1 [K04678; EC 2.3.2.26]
* smurf2 (114159826): E3 ubiquitin-protein ligase SMURF2 [K04678; EC 2.3.2.26]
* ptch1 (114154713): protein patched homolog 1 [K06225]
* smo (114160844): smoothened homolog [K06226]
* stk36 (114152725): serine/threonine-protein kinase 36 isoform X1 [K06228; EC 2.7.11.1]
* sufu (114138505): suppressor of fused homolog isoform X1 [K06229]
* grk4 (114144411): G protein-coupled receptor kinase 4 isoform X1 [K08291; EC 2.7.11.16]
* grk5 (114148995): G protein-coupled receptor kinase 6-like [K08291; EC 2.7.11.16]
* grk6 (114153297): G protein-coupled receptor kinase 6 [K08291; EC 2.7.11.16]
* grk5l (114154950): G protein-coupled receptor kinase 5-like isoform X1 [K08291; EC 2.7.11.16]
* csnk1a1 (114152643): casein kinase I isoform X1 [K08957; EC 2.7.11.1]
* csnk1g1 (114142834): casein kinase I isoform X1 [K08958; EC 2.7.11.1]
* 114146655: casein kinase I-like isoform X1 [K08958; EC 2.7.11.1]
* csnk1g2b (114150815): casein kinase I isoform X1 [K08958; EC 2.7.11.1]
* csnk1e (114159847): casein kinase I [K08960; EC 2.7.11.1]
* csnk1e (114161839): casein kinase I-like [K08960; EC 2.7.11.1]
* en2a (114136776): homeobox protein engrailed-2 [K09319]
* 114141155: homeobox protein engrailed-1-B-like isoform X1 [K09319]
* 114147013: homeobox protein engrailed-1-B-like [K09319]
* 114148949: homeobox protein engrailed-1-like isoform X1 [K09319]
* spop (114136829): speckle-type POZ protein [K10523]
* spopla (114148871): speckle-type POZ protein-like [K10523]
* hhat (114137732): protein-cysteine N-palmitoyltransferase HHAT [K24678; EC 2.3.1.-]
* disp1 (114158494): protein dispatched homolog 1 [K24680]
